A KEGG organism pathway
Organism: Budorcas taxicolor (takin) (Eukaryotes > Animals > Mammals > Artiodactyla)
Derived from the reference map by orthology, which does not show that the pathway is active here.

[Interactions and regulation (reference wiring, genes placed by orthology)]
- KRAS activates PIK3CB group (PIK3CB, PIK3CD, PIK3CA, PIK3R3, PIK3R2, PIK3R1), BRAF/RAF1/ARAF and RALGDS.
- BRAF/RAF1/ARAF activates MAP2K1 by phosphorylation.
- MAP2K1 activates MAPK3/MAPK1 and MAPK8/MAPK10/MAPK9 by phosphorylation.
- RALGDS activates RALA/RALB.
- RALA/RALB activates RALBP1 and PLD1/PLD2.
- PLD1/PLD2 activates Phosphatidate.
- RALBP1 inhibits RAC1 group (RAC1, CDC42, RAC2, RAC3).
- Phosphatidylinositol-3,4,5-trisphosphate activates PIK3CB group, ARHGEF6 and AKT3/AKT2/AKT1.
- ARHGEF6 activates RAC1/RAC2/RAC3.
- RAC1/RAC2/RAC3 activates NFKB1/RELA.
- AKT3/AKT2/AKT1 activates CHUK/IKBKB/IKBKG by phosphorylation.
- AKT3/AKT2/AKT1 inhibits BAD and CASP9 by phosphorylation.
- BAD inhibits BCL2L1/128059210 [BCL2L1].
- CHUK/IKBKB/IKBKG activates NFKB1/RELA.
- TGFA activates EGFR.
- EGFR binds ERBB2.
- EGF activates EGFR.
- The complex of ERBB2 + EGFR activates JAK1.
- The complex of ERBB2 + EGFR acts indirectly on PIK3CB group.
- PIK3CB group activates Phosphatidylinositol-3,4,5-trisphosphate.
- AKT3/AKT2/AKT1 activates BCL2L1/128059210 [BCL2L1].
- AKT3/AKT2/AKT1 acts indirectly on NFKB1/RELA.
- AKT3/AKT2/AKT1 activates MTOR by phosphorylation.
- MTOR activates RPS6KB1/RPS6KB2.
- NFKB1/RELA induces expression of VEGFA.
- JAK1 activates STAT3 and STAT1 by phosphorylation.
- STAT1 induces expression of VEGFA.
- STAT3 induces expression of VEGFA.
- 128052529 [CDKN2A] dissociates from CDK4/CDK6 (missing interaction).
- CDK4/CDK6 binds CCND1.
- TP53/128049822 [TP53] has lost its interaction with CDKN1A, GADD45A/GADD45B/GADD45G, BAX, BAK1, DDB2 and POLK.
- The complex of CDK4/CDK6 + CCND1 phosphorylates RB1.
- RB1 dissociates from E2F1/E2F2/E2F3.
- TGFB1/TGFB2/TGFB3 activates the complex of TGFBR1 + TGFBR2.
- The complex of TGFBR1 + TGFBR2 activates SMAD2/SMAD3 by phosphorylation.
- SMAD2/SMAD3 binds SMAD4.
- TGFBR1 binds TGFBR2.
- BRCA2 binds RAD51.

[Genes]
- PIK3CB (128045803): phosphatidylinositol 4,5-bisphosphate 3-kinase catalytic subunit beta isoform [K00922; EC 2.7.1.153]
- PIK3CD (128061813): phosphatidylinositol 4,5-bisphosphate 3-kinase catalytic subunit delta isoform isoform X1 [K00922; EC 2.7.1.153]
- PIK3CA (128068699): phosphatidylinositol 4,5-bisphosphate 3-kinase catalytic subunit alpha isoform [K00922; EC 2.7.1.153]
- PLD1 (128046524): phospholipase D1 [K01115; EC 3.1.4.4]
- PLD2 (128064731): phospholipase D2 isoform X1 [K01115; EC 3.1.4.4]
- CDK4 (128047322): cyclin-dependent kinase 4 [K02089; EC 2.7.11.22]
- CDK6 (128046639): cyclin-dependent kinase 6 [K02091; EC 2.7.11.22]
- BAD (128068977): bcl2-associated agonist of cell death [K02158]
- BAX (128064207): apoptosis regulator BAX [K02159]
- NFKB1 (128049417): nuclear factor NF-kappa-B p105 subunit isoform X1 [K02580]
- PIK3R3 (128044474): phosphatidylinositol 3-kinase regulatory subunit gamma [K02649]
- PIK3R2 (128050540): phosphatidylinositol 3-kinase regulatory subunit beta [K02649]
- PIK3R1 (128066235): phosphatidylinositol 3-kinase regulatory subunit alpha [K02649]
- POLK (128053849): LOW QUALITY PROTEIN: DNA polymerase kappa [K03511; EC 2.7.7.7]
- EGF (128050008): LOW QUALITY PROTEIN: pro-epidermal growth factor [K04357]
- EGFR (128051614): epidermal growth factor receptor isoform X1 [K04361; EC 2.7.10.1]
- BRAF (128046969): serine/threonine-protein kinase B-raf isoform X1 [K04365; EC 2.7.11.1]
- RAF1 (128043403): RAF proto-oncogene serine/threonine-protein kinase isoform X1 [K04366; EC 2.7.11.1]
- MAP2K1 (128054045): dual specificity mitogen-activated protein kinase kinase 1 [K04368; EC 2.7.12.2]
- MAPK3 (128043958): mitogen-activated protein kinase 3 [K04371; EC 2.7.11.24]
- MAPK1 (128062160): mitogen-activated protein kinase 1 [K04371; EC 2.7.11.24]
- TGFBR2 (128048354): TGF-beta receptor type-2 [K04388; EC 2.7.11.30]
- RAC1 (128043471): ras-related C3 botulinum toxin substrate 1 [K04392]
- CDC42 (128066401): cell division control protein 42 homolog isoform X1 [K04393]
- CASP9 (128061241): caspase-9 [K04399; EC 3.4.22.62]
- GADD45A (128044871): growth arrest and DNA damage-inducible protein GADD45 alpha [K04402]
- GADD45B (128050874): growth arrest and DNA damage-inducible protein GADD45 beta [K04402]
- GADD45G (128052323): growth arrest and DNA damage-inducible protein GADD45 gamma [K04402]
- MAPK8 (128047244): mitogen-activated protein kinase 8 isoform X1 [K04440; EC 2.7.11.24]
- MAPK10 (128049619): mitogen-activated protein kinase 10 [K04440; EC 2.7.11.24]
- MAPK9 (128051495): mitogen-activated protein kinase 9 isoform X1 [K04440; EC 2.7.11.24]
- 128049822: LOW QUALITY PROTEIN: cellular tumor antigen p53-like [K04451]
- TP53 (128064672): cellular tumor antigen p53 [K04451]
- AKT3 (128061491): RAC-gamma serine/threonine-protein kinase [K04456; EC 2.7.11.1]
- AKT2 (128063870): RAC-beta serine/threonine-protein kinase [K04456; EC 2.7.11.1]
- AKT1 (128067048): RAC-alpha serine/threonine-protein kinase [K04456; EC 2.7.11.1]
- CHUK (128067677): inhibitor of nuclear factor kappa-B kinase subunit alpha isoform X1 [K04467; EC 2.7.11.10]
- RAD51 (128054374): DNA repair protein RAD51 homolog 1 [K04482]
- SMAD2 (128067292): mothers against decapentaplegic homolog 2 [K04500]
- SMAD4 (128067298): mothers against decapentaplegic homolog 4 [K04501]
- CCND1 (128069030): G1/S-specific cyclin-D1 [K04503]
- BCL2L1 (128058470): bcl-2-like protein 1 [K04570]
- 128059210: LOW QUALITY PROTEIN: bcl-2-like protein 1 [K04570]
- TGFBR1 (128051987): TGF-beta receptor type-1 [K04674; EC 2.7.11.30]
- RPS6KB1 (128064578): ribosomal protein S6 kinase beta-1 [K04688; EC 2.7.11.1]
- RPS6KB2 (128068526): ribosomal protein S6 kinase beta-2 isoform X1 [K04688; EC 2.7.11.1]
- STAT3 (128065049): signal transducer and activator of transcription 3 isoform X1 [K04692]
- RELA (128068546): transcription factor p65 [K04735]
- ERBB2 (128064538): receptor tyrosine-protein kinase erbB-2 [K05083; EC 2.7.10.1]
- VEGFA (128055613): vascular endothelial growth factor A [K05448]
- ARHGEF6 (128070429): rho guanine nucleotide exchange factor 6 [K05729]
- RB1 (128057539): retinoblastoma-associated protein isoform X1 [K06618]
- E2F3 (128056580): transcription factor E2F3 [K06620]
- 128052529: cyclin-dependent kinase inhibitor 2A [K06621]
- CDKN1A (128056953): cyclin-dependent kinase inhibitor 1 [K06625]
- MTOR (128061687): serine/threonine-protein kinase mTOR [K07203; EC 2.7.11.1]
- IKBKB (128068238): inhibitor of nuclear factor kappa-B kinase subunit beta isoform X1 [K07209; EC 2.7.11.10]
- IKBKG (128069947): NF-kappa-B essential modulator isoform X1 [K07210]
- KRAS (128047937): GTPase KRas [K07827]
- RALA (128046606): ras-related protein Ral-A [K07834]
- RALB (128064111): ras-related protein Ral-B [K07835]
- RAC2 (128047644): ras-related C3 botulinum toxin substrate 2 [K07860]
- RAC3 (128065663): ras-related C3 botulinum toxin substrate 3 [K07861]
- RALGDS (128055089): ral guanine nucleotide dissociation stimulator [K08732]
- RALBP1 (128067304): ralA-binding protein 1 [K08773]
- TGFA (128055664): protransforming growth factor alpha [K08774]
- BRCA2 (128057667): breast cancer type 2 susceptibility protein [K08775]
- ARAF (128070468): serine/threonine-protein kinase A-Raf isoform X1 [K08845; EC 2.7.11.1]
- E2F2 (128043619): transcription factor E2F2 [K09389]
- DDB2 (128059803): DNA damage-binding protein 2 isoform X1 [K10140]
- JAK1 (128044816): tyrosine-protein kinase JAK1 [K11217; EC 2.7.10.2]
- STAT1 (128071221): signal transducer and activator of transcription 1-alpha/beta [K11220]
- TGFB1 (128063320): transforming growth factor beta-1 proprotein [K13375]
- TGFB2 (128061503): transforming growth factor beta-2 proprotein [K13376]
- TGFB3 (128053888): transforming growth factor beta-3 proprotein [K13377]
- BAK1 (128056082): bcl-2 homologous antagonist/killer isoform X1 [K14021]
- E2F1 (128058399): transcription factor E2F1 [K17454]
- SMAD3 (128054493): mothers against decapentaplegic homolog 3 [K23605]

The pathway described above: Pancreatic cancer - Budorcas taxicolor (takin)
KEGG pathway btax05212
Class: Human Diseases > Cancer: specific types

Infiltrating ductal adenocarcinoma is the most common malignancy of the pancreas. When most investigators use the term 'pancreatic cancer' they are referring to pancreatic ductal adenocarcinoma (PDA). Normal duct epithelium progresses to infiltrating cancer through a series of histologically defined precursors (PanINs). The overexpression of HER-2/neu and activating point mutations in the K-ras gene occur early, inactivation of the p16 gene at an intermediate stage, and the inactivation of p53, SMAD4, and BRCA2 occur relatively late. Activated K-ras engages multiple effector pathways. Although EGF receptors are conventionally regarded as upstream activators of RAS proteins, they can also act as RAS signal transducers via RAS-induced autocrine activation of the EGFR family ligands. Moreover, PDA shows extensive genomic instability and aneuploidy. Telomere attrition and mutations in p53 and BRCA2 are likely to contribute to these phenotypes. Inactivation of the SMAD4 tumour suppressor gene leads to loss of the inhibitory influence of the transforming growth factor-beta signalling pathway.
